Organism: Solanum tuberosum
Source: MapMan bin assignment (Mercator4 v7, UniTato)

Genes assigned to this bin (1):
- Soltu.DM.02G023550

MapMan bin: Amino acid metabolism > shikimate group amino acid biosynthesis > shikimate pathway > 3-dehydroquinate synthase *(DHQS)
Identifier: 4.5.1.2
Parent bin: Amino acid metabolism > shikimate group amino acid biosynthesis > shikimate pathway
